# ABC transporters - Candidatus Vallotiella adelgis
KEGG pathway vcv02010
Organism: Candidatus Vallotiella adelgis (Prokaryotes > Bacteria > Betaproteobacteria > Vallotiella)
The steps and any description are KEGG's general ones. This genome's genes are matched to them by orthology.
Class: Environmental Information Processing > Membrane transport

## Interactions and regulation (reference wiring, genes placed by orthology)
* Lipopolysaccharide is linked to GJV44_00259 [wzm] (relation type not given).
* Lipoprotein is linked to the complex of lolD + lolE (relation type not given).
* Lipopolysaccharide is linked to the complex of lptB + lptG + lptF (relation type not given).
* Dipeptide/Heme/5-Aminolevulinate is linked to the complex of btuD_1 + btuD_2 + dppC + dppB + dppA (relation type not given).

## Genes
* dppA (GJV44_00852): Periplasmic dipeptide transport protein [K12368]
* dppB (GJV44_00869): Dipeptide transport system permease protein DppB [K12369]
* dppC (GJV44_00868): Dipeptide transport system permease protein DppC [K12370]
* btuD_2 (GJV44_00867): Vitamin B12 import ATP-binding protein BtuD [K12371]
* btuD_1 (GJV44_00866): Vitamin B12 import ATP-binding protein BtuD [K12372]
* GJV44_00259: hypothetical protein [K09690]
* lolE (GJV44_00582): Lipoprotein-releasing system transmembrane protein LolE [K09808]
* lolD (GJV44_00581): Lipoprotein-releasing system ATP-binding protein LolD [K09810; EC 7.6.2.-]
* lptF (GJV44_00360): Lipopolysaccharide export system permease protein LptF [K07091]
* lptG (GJV44_00361): Lipopolysaccharide export system permease protein LptG [K11720]
* lptB (GJV44_00809): Lipopolysaccharide export system ATP-binding protein LptB [K06861; EC 7.5.2.5]
* msbA (GJV44_00678): Lipid A export ATP-binding/permease protein MsbA [K11085; EC 7.5.2.6]
